# Carbapenem biosynthesis - Sediminicoccus rosea
KEGG pathway srf00332
Organism: Sediminicoccus rosea (Prokaryotes > Bacteria > Alphaproteobacteria > Sediminicoccus)
Derived from the reference map by orthology, which does not show that the pathway is active here.
Class: Metabolism > Biosynthesis of other secondary metabolites

Carbapenems are broad-spectrum beta-lactam antibiotics, which are often considered as the antibiotics of last resort. A naturally occurring carbapenem, thienamycin, was first discovered in Streptomyces cattleya. This diagram shows how a simple carbapenem, carbapenem-3-carboxylate, is synthesized from malonyl-CoA and pyrroline-5-carboxylate. For structurally complex carbapenems, such as thienamycin, olivanic acid, epi-thienamycin and carbapenems of the OA-6129 group, uncertainty remains about the mechanism and timing for the inversion of the C-5 carbapenam bridgehead, the desaturation of the C-2/C-3 bond and the attachment of the C-2 and C-6 side chains.

## Reactions
  L-Glutamate => L-Glutamyl 5-phosphate. ATP + L-Glutamate <=> ADP + L-Glutamyl 5-phosphate (R00239, EC 2.7.2.11). Catalysed by glutamate 5-kinase: proB (LHU95_01690).
  L-Glutamyl 5-phosphate => L-Glutamate 5-semialdehyde. L-Glutamate 5-semialdehyde + Orthophosphate + NADP+ <=> L-Glutamyl 5-phosphate + NADPH + H+ (R03313, EC 1.2.1.41). Catalysed by glutamate-5-semialdehyde dehydrogenase: LHU95_05235.

## Compounds on the reference map, across all species
CoA; L-Glutamate; Malonyl-CoA; L-Cysteine; L-Proline; Pantetheine; Pantetheine 4'-phosphate; L-Glutamate 5-semialdehyde; L-Glutamyl 5-phosphate; (S)-1-Pyrroline-5-carboxylate; Thienamycin; (5R)-Carbapen-2-em-3-carboxylate; Epithienamycin E; (2S,5S)-trans-Carboxymethylproline; (3S,5S)-Carbapenam-3-carboxylic acid; 8-Dehydroxythienamycin; Northienamycin; OA-6129 B1; OA-6129 B2; N-Acetylthienamycin; Epithienamycin F; OA-6129 A; OA-6129 C; MM 4550; Deacetylepithienamycin F; C20817; C20818; C20819; 2,3-Dihydrothienamycin; C20821; C20822; C20823

## Related pathways
  Arginine and proline metabolism
